2-deoxy-D-ribose 1-phosphate degradation in Picathartes gymnocephalus

Class: Carbohydrate degradation. Proteins placed by automatic annotation (unreviewed entries).

Sub-pathway: D-glyceraldehyde 3-phosphate and acetaldehyde from 2-deoxy-alpha-D-ribose 1-phosphate
Step 2 of 2: deoxyribose-phosphate aldolase (EC 4.1.2.4). Genes: Dera (PICGYM_R05299, A0A851B900)
  2-deoxy-D-ribose 5-phosphate = D-glyceraldehyde 3-phosphate + acetaldehyde [RHEA:12821]
